Clusters of the STRING functional association network
Organism: Tannerella forsythia

Mixed, incl. TPR repeat, and Porin activity: BFO_0012 (Hypothetical protein); BFO_0024 (Hypothetical protein); BFO_0239 (PDZ/DHR/GLGF domain protein); BFO_0311 (Outer membrane protein 40); BFO_0321 (Putative lipoprotein); BFO_0422 (Hypothetical protein); BFO_0423 (Outer membrane insertion signal domain protein); BFO_0435 (Hypothetical protein); BFO_0719 (Sporulation and cell division repeat protein); BFO_0933 (Tetratricopeptide repeat protein); BFO_1034 (Hypothetical protein); BFO_1120 (Hypothetical protein); BFO_1126 (Tetratricopeptide repeat protein); BFO_1127 (Hypothetical protein); BFO_1214 (Putative lipoprotein); BFO_1365 (Identified by match to protein family HMM PF07676); BFO_1367 (Hypothetical protein); BFO_1442 (Putative lipoprotein); BFO_1443 (Hypothetical protein); BFO_1662 (Hypothetical protein); BFO_2247 (Hypothetical protein); BFO_2614 (Sporulation and cell division repeat protein); BFO_2755 (Hypothetical protein); BFO_2796 (Hypothetical protein); BFO_2830 (Hypothetical protein); BFO_2831 (Hypothetical protein); BFO_2870 (Putative lipoprotein); BFO_2873 (Tetratricopeptide repeat protein); BFO_2967 (Tetratricopeptide repeat protein); BFO_2991 (Hypothetical protein)
Mostly uncharacterized, incl. SPOR domain, and Tetratricopeptide repeat: BFO_0012 (Hypothetical protein); BFO_0024 (Hypothetical protein); BFO_0239 (PDZ/DHR/GLGF domain protein); BFO_0311 (Outer membrane protein 40); BFO_0321 (Putative lipoprotein); BFO_0422 (Hypothetical protein); BFO_0423 (Outer membrane insertion signal domain protein); BFO_0719 (Sporulation and cell division repeat protein); BFO_1034 (Hypothetical protein); BFO_1120 (Hypothetical protein); BFO_1126 (Tetratricopeptide repeat protein); BFO_1127 (Hypothetical protein); BFO_1214 (Putative lipoprotein); BFO_1365 (Identified by match to protein family HMM PF07676); BFO_1367 (Hypothetical protein); BFO_1442 (Putative lipoprotein); BFO_1443 (Hypothetical protein); BFO_1662 (Hypothetical protein); BFO_2247 (Hypothetical protein); BFO_2614 (Sporulation and cell division repeat protein); BFO_2755 (Hypothetical protein); BFO_2870 (Putative lipoprotein); BFO_2873 (Tetratricopeptide repeat protein); BFO_2967 (Tetratricopeptide repeat protein); BFO_2991 (Hypothetical protein)
Mostly uncharacterized, incl. Protein of unknown function DUF3078, and Long-chain fatty acid transporter activity: BFO_0012 (Hypothetical protein); BFO_0239 (PDZ/DHR/GLGF domain protein); BFO_0311 (Outer membrane protein 40); BFO_0321 (Putative lipoprotein); BFO_0422 (Hypothetical protein); BFO_0423 (Outer membrane insertion signal domain protein); BFO_0719 (Sporulation and cell division repeat protein); BFO_1442 (Putative lipoprotein); BFO_1443 (Hypothetical protein); BFO_2247 (Hypothetical protein); BFO_2755 (Hypothetical protein)
Mixed, incl. Protein of unknown function DUF3078, and Outer membrane protein, OmpA-like, conserved site: BFO_0012 (Hypothetical protein); BFO_0239 (PDZ/DHR/GLGF domain protein); BFO_0311 (Outer membrane protein 40); BFO_0321 (Putative lipoprotein); BFO_0719 (Sporulation and cell division repeat protein); BFO_2755 (Hypothetical protein)
Mixed, incl. Tetratricopeptide repeat, and Plasmid pRiA4b, Orf3: BFO_0024 (Hypothetical protein); BFO_1120 (Hypothetical protein); BFO_1126 (Tetratricopeptide repeat protein); BFO_1127 (Hypothetical protein); BFO_1214 (Putative lipoprotein); BFO_1365 (Identified by match to protein family HMM PF07676); BFO_1367 (Hypothetical protein); BFO_1662 (Hypothetical protein); BFO_2614 (Sporulation and cell division repeat protein); BFO_2870 (Putative lipoprotein); BFO_2873 (Tetratricopeptide repeat protein); BFO_2967 (Tetratricopeptide repeat protein)
Mixed, incl. Outer membrane lipoprotein BamD-like, and Dimethylallyl diphosphate metabolic process: BFO_0024 (Hypothetical protein); BFO_1126 (Tetratricopeptide repeat protein); BFO_1127 (Hypothetical protein); BFO_1214 (Putative lipoprotein); BFO_1662 (Hypothetical protein); BFO_2967 (Tetratricopeptide repeat protein)
Ribosome: rplS (Ribosomal protein L19); rpmG (Ribosomal protein L33); rpmB (Ribosomal protein L28); rpmF (Ribosomal protein L32); efp (Translation elongation factor P); rpsL (Ribosomal protein S12); rpsG (Ribosomal protein S7); rpsJ (Ribosomal protein S10); rplC (50S ribosomal protein L3); rplD (50S ribosomal protein L4); rplW (Ribosomal protein L23); rplB (Ribosomal protein L2); rpsS (Ribosomal protein S19); rplV (50S ribosomal protein L22); rpsC (Ribosomal protein S3); rplP (Ribosomal protein L16); rpmC (Ribosomal protein L29); rpsQ (30S ribosomal protein S17); rplN (Ribosomal protein L14); rplX (Ribosomal protein L24); rplE (Ribosomal protein L5); rpsN (Ribosomal protein S14p/S29e); rpsH (Ribosomal protein S8); rplF (Ribosomal protein L6); rplR (Ribosomal protein L18); rpsE (Ribosomal protein S5); rpmD (Ribosomal protein L30); rplO (Ribosomal protein L15); secY (Preprotein translocase, SecY subunit); infA (Translation initiation factor IF-1); rpmJ (Ribosomal protein L36); rpsM (30S ribosomal protein S13); rpsK (30S ribosomal protein S11); rpsD (Ribosomal protein S4); rplQ (Ribosomal protein L17); rpsT (30S ribosomal protein S20); rpsP (Ribosomal protein S16); rpsO (Ribosomal protein S15); rplU (Ribosomal protein L21); rpmA (Ribosomal protein L27); rpsU (Ribosomal protein S21); tuf (Translation elongation factor Tu); rplK (Ribosomal protein L11, RNA binding domain protein); rplA (Ribosomal protein L1); rplJ (Ribosomal protein L10); rplL (Ribosomal protein L7/L12); rplM (Ribosomal protein L13); rpsI (Ribosomal protein S9); rpsB (Ribosomal protein S2); tsf (Translation elongation factor Ts); rplT (Ribosomal protein L20); rpmI (Ribosomal protein L35); lepA (GTP-binding protein LepA); smpB (SsrA-binding protein); rplY (Ribosomal protein L25, Ctc-form); rpmH (Ribosomal protein L34); rpmE (Ribosomal protein L31); rpsF (Ribosomal protein S6); rpsR (Ribosomal protein S18); rplI (Ribosomal protein L9)
Mixed, incl. Lipid transporter activity, and PPIC-type PPIASE domain: BFO_3036 (PPIC-type PPIASE domain protein); BFO_3037 (Identified by match to protein family HMM PF06835); BFO_3038 (Tetratricopeptide repeat protein); BFO_3039 (Transporter, Ompp1/FadL/TodX family); BFO_3040 (Putative membrane protein); BFO_3041 (Type I phosphodiesterase/nucleotide pyrophosphatase)
Mostly uncharacterized, incl. Domain of unknown function DUF3858, and Type II protein secretion system complex: BFO_0431 (Hypothetical protein); BFO_0432 (Hypothetical protein); BFO_0792 (Tetratricopeptide repeat protein); BFO_1013 (Hypothetical protein); BFO_1014 (Hypothetical protein); BFO_1136 (Hypothetical protein); BFO_1631 (Polysaccharide biosynthesis protein); BFO_1724 (Hypothetical protein); BFO_2038 (Hypothetical protein); BFO_2277 (Dolichyl-phosphate-mannose-protein mannosyltransferase); BFO_2564 (Hypothetical protein); BFO_2565 (Hypothetical protein); BFO_2566 (UDP-N-acetylglucosamine 2-epimerase); BFO_2567 (Hypothetical protein); BFO_2568 (Hypothetical protein); BFO_2570 (Putative peroxiredoxin bcp); BFO_2573 (Putative lipoprotein); BFO_2977 (FHA domain protein); BFO_2981 (Kinase domain protein); BFO_2983 (Kelch repeat protein); BFO_3306 (Hypothetical protein); BFO_3359 (Hypothetical protein)
Mixed, incl. Domain of unknown function DUF3858, and Forkhead associated domain: BFO_0431 (Hypothetical protein); BFO_0432 (Hypothetical protein); BFO_0792 (Tetratricopeptide repeat protein); BFO_1631 (Polysaccharide biosynthesis protein); BFO_1724 (Hypothetical protein); BFO_2038 (Hypothetical protein); BFO_2277 (Dolichyl-phosphate-mannose-protein mannosyltransferase); BFO_2977 (FHA domain protein); BFO_2981 (Kinase domain protein); BFO_2983 (Kelch repeat protein); BFO_3306 (Hypothetical protein); BFO_3359 (Hypothetical protein)
Mixed, incl. Domain of unknown function DUF3858, and Polysaccharide biosynthesis protein, C-terminal domain: BFO_0431 (Hypothetical protein); BFO_0432 (Hypothetical protein); BFO_0792 (Tetratricopeptide repeat protein); BFO_1631 (Polysaccharide biosynthesis protein); BFO_2038 (Hypothetical protein); BFO_2983 (Kelch repeat protein); BFO_3306 (Hypothetical protein)
Ribosome: rplS (Ribosomal protein L19); rpmG (Ribosomal protein L33); rpmB (Ribosomal protein L28); rpmF (Ribosomal protein L32); rpsL (Ribosomal protein S12); rpsG (Ribosomal protein S7); rpsJ (Ribosomal protein S10); rplC (50S ribosomal protein L3); rplD (50S ribosomal protein L4); rplW (Ribosomal protein L23); rplB (Ribosomal protein L2); rpsS (Ribosomal protein S19); rplV (50S ribosomal protein L22); rpsC (Ribosomal protein S3); rplP (Ribosomal protein L16); rpmC (Ribosomal protein L29); rpsQ (30S ribosomal protein S17); rplN (Ribosomal protein L14); rplX (Ribosomal protein L24); rplE (Ribosomal protein L5); rpsN (Ribosomal protein S14p/S29e); rpsH (Ribosomal protein S8); rplF (Ribosomal protein L6); rplR (Ribosomal protein L18); rpsE (Ribosomal protein S5); rpmD (Ribosomal protein L30); rplO (Ribosomal protein L15); secY (Preprotein translocase, SecY subunit); infA (Translation initiation factor IF-1); rpmJ (Ribosomal protein L36); rpsM (30S ribosomal protein S13); rpsK (30S ribosomal protein S11); rpsD (Ribosomal protein S4); rplQ (Ribosomal protein L17); rpsT (30S ribosomal protein S20); rpsP (Ribosomal protein S16); rpsO (Ribosomal protein S15); rplU (Ribosomal protein L21); rpmA (Ribosomal protein L27); rpsU (Ribosomal protein S21); rplK (Ribosomal protein L11, RNA binding domain protein); rplA (Ribosomal protein L1); rplJ (Ribosomal protein L10); rplL (Ribosomal protein L7/L12); rplM (Ribosomal protein L13); rpsI (Ribosomal protein S9); rpsB (Ribosomal protein S2); rplT (Ribosomal protein L20); rpmI (Ribosomal protein L35); rplY (Ribosomal protein L25, Ctc-form); rpmH (Ribosomal protein L34); rpmE (Ribosomal protein L31); rpsF (Ribosomal protein S6); rpsR (Ribosomal protein S18); rplI (Ribosomal protein L9)
rRNA-binding, and Intracellular protein transmembrane transport: rpsL (Ribosomal protein S12); rpsG (Ribosomal protein S7); rplC (50S ribosomal protein L3); rplD (50S ribosomal protein L4); rplW (Ribosomal protein L23); rplB (Ribosomal protein L2); rpsS (Ribosomal protein S19); rplV (50S ribosomal protein L22); rpsC (Ribosomal protein S3); rplP (Ribosomal protein L16); rpmC (Ribosomal protein L29); rpsQ (30S ribosomal protein S17); rplN (Ribosomal protein L14); rplX (Ribosomal protein L24); rplE (Ribosomal protein L5); rpsN (Ribosomal protein S14p/S29e); rpsH (Ribosomal protein S8); rplF (Ribosomal protein L6); rplR (Ribosomal protein L18); rpsE (Ribosomal protein S5); rpmD (Ribosomal protein L30); rplO (Ribosomal protein L15); secY (Preprotein translocase, SecY subunit); infA (Translation initiation factor IF-1); rpmJ (Ribosomal protein L36); rpsM (30S ribosomal protein S13); rpsK (30S ribosomal protein S11); rpsD (Ribosomal protein S4); rplQ (Ribosomal protein L17); rpsO (Ribosomal protein S15); rplA (Ribosomal protein L1); rplJ (Ribosomal protein L10); rplM (Ribosomal protein L13); rpsB (Ribosomal protein S2)
Mixed, incl. Aminoacyltransferase activity, and UDP-N-acetylglucosamine 2-epimerase: BFO_2564 (Hypothetical protein); BFO_2565 (Hypothetical protein); BFO_2566 (UDP-N-acetylglucosamine 2-epimerase); BFO_2567 (Hypothetical protein); BFO_2568 (Hypothetical protein)
Ribosome: rplC (50S ribosomal protein L3); rplW (Ribosomal protein L23); rplB (Ribosomal protein L2); rplV (50S ribosomal protein L22); rplP (Ribosomal protein L16); rpmC (Ribosomal protein L29); rpsQ (30S ribosomal protein S17); rplN (Ribosomal protein L14); rplX (Ribosomal protein L24); rplE (Ribosomal protein L5); rplF (Ribosomal protein L6); rplR (Ribosomal protein L18); rpsE (Ribosomal protein S5); rpmD (Ribosomal protein L30); rplO (Ribosomal protein L15); secY (Preprotein translocase, SecY subunit); rpmJ (Ribosomal protein L36); rplQ (Ribosomal protein L17); rplA (Ribosomal protein L1); rplJ (Ribosomal protein L10); rplM (Ribosomal protein L13)
Mixed, incl. Integral component of plasma membrane, and Cell communication: BFO_0729 (Tetratricopeptide repeat protein); BFO_0843 (Hypothetical protein); BFO_0922 (PglZ domain protein); BFO_0945 (Hypothetical protein); BFO_0952 (Hypothetical protein); BFO_1302 (Identified by match to protein family HMM PF00515); BFO_1322 (Bacteroidetes-specific putative membrane protein); BFO_1323 (Putative gliding motility-associated lipoprotein GldK); gldL (Gliding motility-associated protein GldL); gldM (Gliding motility-associated protein GldM); gldN (Gliding motility-associated protein GldN); recX (Regulatory protein RecX); BFO_1847 (Hypothetical protein); BFO_1896 (Hypothetical protein); porT (PorT protein); BFO_2542 (Putative lipoprotein); gldB (Gliding motility-associated lipoprotein GldB); BFO_2798 (Hypothetical protein); BFO_2941 (Hypothetical protein); BFO_3002 (ATPase/histidine kinase/DNA gyrase B/HSP90 domain protein); BFO_3286 (Hypothetical protein); BFO_3323 (TonB-dependent receptor)
Mixed, incl. Integral component of plasma membrane, and C-type lectin fold: BFO_0729 (Tetratricopeptide repeat protein); BFO_0843 (Hypothetical protein); BFO_0945 (Hypothetical protein); BFO_0952 (Hypothetical protein); BFO_1302 (Identified by match to protein family HMM PF00515); BFO_1322 (Bacteroidetes-specific putative membrane protein); BFO_1323 (Putative gliding motility-associated lipoprotein GldK); gldL (Gliding motility-associated protein GldL); gldM (Gliding motility-associated protein GldM); gldN (Gliding motility-associated protein GldN); BFO_1847 (Hypothetical protein); BFO_1896 (Hypothetical protein); porT (PorT protein); BFO_2542 (Putative lipoprotein); gldB (Gliding motility-associated lipoprotein GldB); BFO_2941 (Hypothetical protein); BFO_3323 (TonB-dependent receptor)
Mostly uncharacterized, incl. C-type lectin fold, and Outer membrane protein, bacterial: BFO_0729 (Tetratricopeptide repeat protein); BFO_1302 (Identified by match to protein family HMM PF00515); BFO_1322 (Bacteroidetes-specific putative membrane protein); BFO_1323 (Putative gliding motility-associated lipoprotein GldK); gldL (Gliding motility-associated protein GldL); gldM (Gliding motility-associated protein GldM); gldN (Gliding motility-associated protein GldN); BFO_1847 (Hypothetical protein); BFO_1896 (Hypothetical protein); porT (PorT protein); BFO_2941 (Hypothetical protein)
Mixed, incl. C-type lectin fold, and Prevention of phagosomal-lysosomal fusion: BFO_1322 (Bacteroidetes-specific putative membrane protein); BFO_1323 (Putative gliding motility-associated lipoprotein GldK); gldL (Gliding motility-associated protein GldL); gldM (Gliding motility-associated protein GldM); gldN (Gliding motility-associated protein GldN)
rRNA-binding: rplC (50S ribosomal protein L3); rplW (Ribosomal protein L23); rplV (50S ribosomal protein L22); rplP (Ribosomal protein L16); rpmC (Ribosomal protein L29); rpsQ (30S ribosomal protein S17); rplN (Ribosomal protein L14); rplX (Ribosomal protein L24); rplE (Ribosomal protein L5); rplF (Ribosomal protein L6); rplR (Ribosomal protein L18); rpmD (Ribosomal protein L30); rplO (Ribosomal protein L15); rplA (Ribosomal protein L1); rplJ (Ribosomal protein L10); rplM (Ribosomal protein L13)
Large ribosomal subunit, and Large ribosomal subunit rRNA binding: rplW (Ribosomal protein L23); rplV (50S ribosomal protein L22); rplR (Ribosomal protein L18); rpmD (Ribosomal protein L30); rplA (Ribosomal protein L1); rplJ (Ribosomal protein L10)
Mixed, incl. Membrane organization, and Cis-trans isomerase activity: BFO_0034 (Hypothetical protein); BFO_0178 (Hypothetical protein); BFO_0603 (Tetratricopeptide repeat protein); BFO_0708 (Hypothetical protein); BFO_0827 (Outer membrane protein, OMP85 family); BFO_0993 (Identified by match to protein family HMM PF07610); BFO_0995 (Identified by match to protein family HMM PF07610); BFO_1321 (Hypothetical protein); BFO_1327 (Identified by match to protein family HMM PF08889); lepB_3 (Signal peptidase I); lepB_4 (Signal peptidase I); BFO_1331 (Hypothetical protein); BFO_1332 (Putative lipoprotein); BFO_1333 (Hypothetical protein); BFO_1445 (Outer membrane protein, OMP85 family); BFO_1446 (Outer membrane protein); BFO_1447 (Outer membrane protein); BFO_1495 (Hypothetical protein); BFO_1496 (Hypothetical protein); BFO_1497 (PPIC-type PPIASE domain protein); BFO_1498 (Hypothetical protein); BFO_1499 (Putative peptidylprolyl isomerase PrsA1); BFO_1504 (Hypothetical protein); BFO_1661 (Identified by match to protein family HMM PF00149); BFO_2033 (Hypothetical protein); BFO_2137 (Hypothetical protein); BFO_2611 (Identified by match to protein family HMM PF07659); BFO_2612 (Hypothetical protein); yfiO (Outer membrane assembly lipoprotein YfiO); BFO_2900 (Type I restriction enzyme R protein, N-terminal domain protein); lspA (Putative signal peptidase II); BFO_2935 (Putative RNA polymerase-binding protein DksA)
Mixed, incl. Membrane organization, and Protein of unknown function DUF1573: BFO_0034 (Hypothetical protein); BFO_0178 (Hypothetical protein); BFO_0603 (Tetratricopeptide repeat protein); BFO_0708 (Hypothetical protein); BFO_0827 (Outer membrane protein, OMP85 family); BFO_0993 (Identified by match to protein family HMM PF07610); BFO_0995 (Identified by match to protein family HMM PF07610); BFO_1321 (Hypothetical protein); BFO_1327 (Identified by match to protein family HMM PF08889); lepB_3 (Signal peptidase I); lepB_4 (Signal peptidase I); BFO_1331 (Hypothetical protein); BFO_1332 (Putative lipoprotein); BFO_1333 (Hypothetical protein); BFO_1445 (Outer membrane protein, OMP85 family); BFO_1446 (Outer membrane protein); BFO_1447 (Outer membrane protein); BFO_1661 (Identified by match to protein family HMM PF00149); BFO_2033 (Hypothetical protein); BFO_2137 (Hypothetical protein); BFO_2611 (Identified by match to protein family HMM PF07659); BFO_2612 (Hypothetical protein); yfiO (Outer membrane assembly lipoprotein YfiO); BFO_2900 (Type I restriction enzyme R protein, N-terminal domain protein); lspA (Putative signal peptidase II); BFO_2935 (Putative RNA polymerase-binding protein DksA)
Mixed, incl. Membrane organization, and Peptidase S26: BFO_0603 (Tetratricopeptide repeat protein); BFO_0708 (Hypothetical protein); BFO_0827 (Outer membrane protein, OMP85 family); BFO_1321 (Hypothetical protein); BFO_1327 (Identified by match to protein family HMM PF08889); lepB_3 (Signal peptidase I); lepB_4 (Signal peptidase I); BFO_1331 (Hypothetical protein); BFO_1332 (Putative lipoprotein); BFO_1333 (Hypothetical protein); BFO_1445 (Outer membrane protein, OMP85 family); BFO_1446 (Outer membrane protein); BFO_1447 (Outer membrane protein); BFO_2137 (Hypothetical protein); yfiO (Outer membrane assembly lipoprotein YfiO)
Protein insertion into membrane: BFO_0827 (Outer membrane protein, OMP85 family); BFO_1445 (Outer membrane protein, OMP85 family); BFO_1446 (Outer membrane protein); BFO_1447 (Outer membrane protein); yfiO (Outer membrane assembly lipoprotein YfiO)
Mixed, incl. Peptidase S26, and Carbohydrate-binding-like fold: BFO_1327 (Identified by match to protein family HMM PF08889); lepB_3 (Signal peptidase I); lepB_4 (Signal peptidase I); BFO_1331 (Hypothetical protein); BFO_1332 (Putative lipoprotein); BFO_1333 (Hypothetical protein)
Mixed, incl. DNA modification, and Metallo-dependent phosphatase-like: BFO_0034 (Hypothetical protein); BFO_0178 (Hypothetical protein); BFO_1661 (Identified by match to protein family HMM PF00149); BFO_2033 (Hypothetical protein); BFO_2611 (Identified by match to protein family HMM PF07659); BFO_2612 (Hypothetical protein); BFO_2900 (Type I restriction enzyme R protein, N-terminal domain protein)
PPIC-type PPIASE domain, and Lipid binding: BFO_1495 (Hypothetical protein); BFO_1496 (Hypothetical protein); BFO_1497 (PPIC-type PPIASE domain protein); BFO_1498 (Hypothetical protein); BFO_1499 (Putative peptidylprolyl isomerase PrsA1)
Mostly uncharacterized, incl. Phosphorus-oxygen lyase activity, and HDIG domain: BFO_0180 (Hypothetical protein); nusB (Transcription antitermination factor NusB); BFO_0183 (Hypothetical protein); dacA (TIGR00159 family protein); BFO_1668 (Hypothetical protein); BFO_1673 (Identified by match to protein family HMM PF02674); BFO_1763 (Hypothetical protein); BFO_1881 (Putative lipoprotein); BFO_2147 (Identified by match to protein family HMM PF03372); BFO_2148 (Peptidase, M23 family); BFO_2224 (HDIG domain protein); BFO_2745 (Sporulation and cell division repeat protein)
Mixed, incl. SPOR domain, and Toxin metabolic process: BFO_1668 (Hypothetical protein); BFO_1673 (Identified by match to protein family HMM PF02674); BFO_1763 (Hypothetical protein); BFO_1881 (Putative lipoprotein); BFO_2745 (Sporulation and cell division repeat protein)
Mixed, incl. Phosphorus-oxygen lyase activity, and HDIG domain: BFO_0180 (Hypothetical protein); nusB (Transcription antitermination factor NusB); BFO_0183 (Hypothetical protein); dacA (TIGR00159 family protein); BFO_2224 (HDIG domain protein)
Mixed, incl. rRNA methylation, and PIF1-like helicase: BFO_1831 (RNA methyltransferase, RsmD family); BFO_1833 (Hypothetical protein); BFO_1834 (Hypothetical protein); BFO_1835 (Hypothetical protein); BFO_1836 (Hypothetical protein); BFO_1837 (Hypothetical protein); rsmI (S-adenosylmethionine-dependent methyltransferase, YraL family); BFO_1839 (Putative lipoprotein); BFO_1840 (HAD hydrolase, TIGR02254 family); BFO_1841 (Hypothetical protein)
Mixed, incl. rRNA small subunit methyltransferase I, and Establishment of competence for transformation: BFO_1837 (Hypothetical protein); rsmI (S-adenosylmethionine-dependent methyltransferase, YraL family); BFO_1839 (Putative lipoprotein); BFO_1840 (HAD hydrolase, TIGR02254 family); BFO_1841 (Hypothetical protein)
Mixed, incl. Tricorn protease C1 domain, and Sodium/solute symporter superfamily: BFO_0738 (Transcriptional regulator, LuxR family); BFO_0739 (Hypothetical protein); BFO_0741 (Hypothetical protein); BFO_0742 (Peptidase, S41 family); BFO_3155 (Sodium bile acid symporter family protein); BFO_3157 (Hypothetical protein); BFO_3159 (Hypothetical protein); BFO_3160 (Hypothetical protein)
Mixed, incl. TRAM domain, and Forkhead associated domain: BFO_2973 (Transglycosylase SLT domain protein); rumA (23S rRNA (uracil-5-)-methyltransferase RumA); BFO_2976 (LytTr DNA-binding domain protein); BFO_2978 (Hypothetical protein); BFO_2979 (FHA domain protein)
Mixed, incl. Von Willebrand factor (vWF) type A domain, and Histone-like DNA-binding protein: uppP (Putative undecaprenyl-diphosphatase UppP); BFO_2874 (Identified by match to protein family HMM PF00582); BFO_2875 (Hypothetical protein); BFO_2876 (Identified by match to protein family HMM PF01569); BFO_2877 (Tetratricopeptide repeat protein); batD (BatD protein); BFO_2879 (Tetratricopeptide repeat protein); BFO_2880 (Von Willebrand factor type A domain protein); BFO_2881 (Von Willebrand factor type A domain protein); BFO_2882 (Hypothetical protein); BFO_2883 (Hypothetical protein); BFO_2884 (ATPase, AAA family); hup_1 (DNA-binding protein HU); hup_2 (DNA-binding protein HU); rimO (Ribosomal protein S12 methylthiotransferase RimO)
Mixed, incl. Von Willebrand factor (vWF) type A domain, and ATPase, AAA-3: BFO_2874 (Identified by match to protein family HMM PF00582); BFO_2875 (Hypothetical protein); BFO_2877 (Tetratricopeptide repeat protein); batD (BatD protein); BFO_2879 (Tetratricopeptide repeat protein); BFO_2880 (Von Willebrand factor type A domain protein); BFO_2881 (Von Willebrand factor type A domain protein); BFO_2882 (Hypothetical protein); BFO_2883 (Hypothetical protein); BFO_2884 (ATPase, AAA family)
Mixed, incl. Tetratricopeptide repeat 1, and Von Willebrand factor, type A: BFO_2877 (Tetratricopeptide repeat protein); batD (BatD protein); BFO_2879 (Tetratricopeptide repeat protein); BFO_2880 (Von Willebrand factor type A domain protein); BFO_2882 (Hypothetical protein)
Mixed, incl. Peptidase M16, zinc-binding site, and Unfolded protein binding: BFO_1507 (Hypothetical protein); BFO_1508 (Hypothetical protein); BFO_1510 (TonB-dependent receptor); BFO_1800 (Hypothetical protein); BFO_1801 (Peptidase M16 inactive domain protein)
Mixed, incl. KOW (Kyprides, Ouzounis, Woese) motif., and tRNA-binding: rplP (Ribosomal protein L16); rpmC (Ribosomal protein L29); rpsQ (30S ribosomal protein S17); rplN (Ribosomal protein L14); rplX (Ribosomal protein L24); rplE (Ribosomal protein L5)
